C5-Branched dibasic acid metabolism - Thalassospira indica
KEGG pathway tii00660
Organism: Thalassospira indica (Prokaryotes > Bacteria > Alphaproteobacteria > Thalassospira)
Projected from a reference pathway through KEGG orthologs, so not all of it need apply to this organism.
Only part of this genome's gene assignments is listed here.
Class: Metabolism > Carbohydrate metabolism

Isoleucine biosynthesis, pyruvate => 2-oxobutanoate (module M00535, partly present)
1. Pyruvate => (R)-2-Methylmalate. Reaction R07399.
2. (R)-2-Methylmalate <=> 2-Methylmaleate. (R)-2-Methylmalate <=> 2-Methylmaleate + H2O (R03896, EC 4.2.1.35). Catalysed by 3-isopropylmalate/(R)-2-methylmalate dehydratase large subunit: leuC (DY252_19970); 3-isopropylmalate/(R)-2-methylmalate dehydratase small subunit: leuD (DY252_19980).
3. 2-Methylmaleate <=> D-erythro-3-Methylmalate. 2-Methylmaleate + H2O <=> D-erythro-3-Methylmalate (R03898, EC 4.2.1.35). Catalysed by 3-isopropylmalate/(R)-2-methylmalate dehydratase large subunit: leuC; 3-isopropylmalate/(R)-2-methylmalate dehydratase small subunit: leuD.
4. D-erythro-3-Methylmalate <=> 2-Oxobutanoate. 2-Oxobutanoate + CO2 + NADH + H+ <=> D-erythro-3-Methylmalate + NAD+ (R00994, EC 1.1.1.85). Catalysed by 3-isopropylmalate dehydrogenase: leuB (DY252_19985).

Further reactions
  Pyruvate => (S)-2-Acetolactate. (S)-2-Acetolactate + CO2 <=> 2 Pyruvate (R00226, EC 2.2.1.6). Catalysed by acetolactate synthase I/II/III large subunit: DY252_02075, DY252_07000, DY252_14115; acetolactate synthase I/III small subunit: DY252_06995.
  Propanoyl-CoA + Glyoxylate <=> L-erythro-3-Methylmalyl-CoA (R00934, EC 4.1.3.24). Catalysed by malyl-CoA/(S)-citramalyl-CoA lyase: DY252_18625.
  L-erythro-3-Methylmalyl-CoA <=> 2-Methylfumaryl-CoA. L-erythro-3-Methylmalyl-CoA <=> 2-Methylfumaryl-CoA + H2O (R05076, EC 4.2.1.148). Catalysed by 2-methylfumaryl-CoA hydratase: DY252_03095.
  Itaconate <=> Itaconyl-CoA. ATP + Itaconate + CoA <=> ADP + Orthophosphate + Itaconyl-CoA (R02404, EC 6.2.1.5). Catalysed by succinyl-CoA synthetase alpha subunit: DY252_20340; succinyl-CoA synthetase beta subunit: DY252_20335.
  (3S)-Citramalyl-CoA <=> Pyruvate. (3S)-Citramalyl-CoA <=> Acetyl-CoA + Pyruvate (R00237, EC 4.1.3.25). Catalysed by malyl-CoA/(S)-citramalyl-CoA lyase: DY252_18625.
